A KEGG organism pathway
Organism: Rothia kristinae (Prokaryotes > Bacteria > Actinomycetota > Rothia)
Projected from a reference pathway through KEGG orthologs, so not all of it need apply to this organism.

[Reaction sequence 1 (genes listed for only part of it)]
Step 1: Lycopene <=> gamma-Carotene (R05341, EC 5.5.1.19). Catalysed by lycopene beta-cyclase: I6G21_07720.
Step 2: gamma-Carotene <=> beta-Carotene (R03824, EC 5.5.1.19). Catalysed by lycopene beta-cyclase: I6G21_07720.
Step 3: beta-Carotene => beta-Cryptoxanthin. Reaction R07558. No gene is listed for this step.
Step 4: beta-Cryptoxanthin => Zeaxanthin. Reaction R07559. No gene is listed for this step.

[Further reactions]
Geranylgeranyl diphosphate => Prephytoene diphosphate. 2 Geranylgeranyl diphosphate <=> Diphosphate + Prephytoene diphosphate (R02065, EC 2.5.1.32). Catalysed by 15-cis-phytoene synthase: I6G21_07735.
Prephytoene diphosphate => 15-cis-Phytoene. Prephytoene diphosphate <=> Diphosphate + 15-cis-Phytoene (R04218, EC 2.5.1.32). Catalysed by 15-cis-phytoene synthase: I6G21_07735.
Prephytoene diphosphate => 15-cis-Phytoene. Prephytoene diphosphate <=> all-trans-Phytoene + Diphosphate (R07270, EC 2.5.1.32). Catalysed by 15-cis-phytoene synthase: I6G21_07735.
gamma-Carotene => Chlorobactene. gamma-Carotene + 2 Acceptor <=> Chlorobactene + 2 Reduced acceptor (R07541, EC 1.3.99.39). Catalysed by carotenoid phi-ring synthase / carotenoid chi-ring synthase: I6G21_07730.
beta-Carotene => beta-Isorenieratene. beta-Carotene + 2 Acceptor <=> beta-Isorenieratene + 2 Reduced acceptor (R07857, EC 1.3.99.39). Catalysed by carotenoid phi-ring synthase / carotenoid chi-ring synthase: I6G21_07730.
beta-Isorenieratene => Isorenieratene. beta-Isorenieratene + 2 Acceptor <=> Isorenieratene + 2 Reduced acceptor (R07858, EC 1.3.99.39). Catalysed by carotenoid phi-ring synthase / carotenoid chi-ring synthase: I6G21_07730.

This pathway is Carotenoid biosynthesis - Rothia kristinae.
KEGG pathway rkr00906
Class: Metabolism > Metabolism of terpenoids and polyketides
